Organism: Oryza punctata
Source: PlantRegMap (part 1 of 8)
Method: promoter scan with the factor's binding motif, no further support

Genes with the motif in their promoter (14497):
OPUNC02G00330, OPUNC07G04320, OPUNC07G08500, OPUNC07G22860, OPUNC08G13110, OPUNC01G34870, OPUNC08G16450, OPUNC02G23190, OPUNC09G01540, OPUNC10G13560, OPUNC02G34330, OPUNC01G23010, OPUNC01G01130, OPUNC01G04410, OPUNC12G07210, OPUNC07G11160, OPUNC12G07800, OPUNC02G06890, OPUNC06G00750, OPUNC02G10120, OPUNC08G11980, OPUNC01G21170, OPUNC07G25890, OPUNC11G14970, OPUNC05G14080,
OPUNC07G21650, OPUNC02G03290, OPUNC03G25340, OPUNC04G18140, OPUNC06G03390, OPUNC04G10950, OPUNC01G10240, OPUNC03G13800, OPUNC11G17920, OPUNC01G34740, OPUNC12G15900, OPUNC10G11050, OPUNC12G12140, OPUNC07G17980, OPUNC02G05770, OPUNC09G07390, OPUNC05G06100, OPUNC06G21630, OPUNC02G11320, OPUNC06G17350, OPUNC03G01240, OPUNC02G24800, OPUNC04G19600, OPUNC10G09810, OPUNC08G03150,
OPUNC11G07290, OPUNC02G34520, OPUNC03G11730, OPUNC11G14820, OPUNC04G10910, OPUNC01G19320, OPUNC06G19010, OPUNC01G19890, OPUNC01G24370, OPUNC10G17390, OPUNC02G35300, OPUNC11G02970, OPUNC03G09070, OPUNC02G07450, OPUNC03G29080, OPUNC02G13200, OPUNC08G03460, OPUNC02G13750, OPUNC10G07230, OPUNC07G06380, OPUNC03G16700, OPUNC08G06530, OPUNC01G22930, OPUNC01G04480, OPUNC02G15030,
OPUNC07G19570, OPUNC07G10010, OPUNC01G34040, OPUNC06G13020, OPUNC03G06620, OPUNC04G18500, OPUNC05G09990, OPUNC08G21240, OPUNC03G01220, OPUNC08G21480, EPlOPUG00000002999, EPlOPUG00000000392, OPUNC12G01330, EPlOPUG00000005051, OPUNC10G01960, OPUNC04G04310, OPUNC10G05840, OPUNC06G16970, OPUNC06G08960, OPUNC01G29580, OPUNC10G07140, OPUNC02G15480, EPlOPUG00000000438, OPUNC03G09520, OPUNC06G24100,
OPUNC01G29430, OPUNC03G03270, OPUNC02G33930, OPUNC12G13980, OPUNC05G04780, OPUNC02G00870, OPUNC01G07880, OPUNC04G13550, EPlOPUG00000002016, OPUNC02G10960, OPUNC12G16460, OPUNC05G01240, OPUNC07G04720, OPUNC10G11280, OPUNC02G01530, OPUNC03G18960, OPUNC04G22050, OPUNC04G26580, OPUNC10G01870, OPUNC01G05620, OPUNC07G04500, OPUNC01G00840, OPUNC12G02190, EPlOPUG00000004451, OPUNC04G11170,
OPUNC03G21240, OPUNC05G14810, OPUNC01G43220, OPUNC05G03760, OPUNC12G06290, OPUNC05G18290, OPUNC01G14680, OPUNC12G16140, OPUNC04G00400, OPUNC05G23000, OPUNC05G19240, EPlOPUG00000004128, OPUNC08G01740, OPUNC02G25500, OPUNC04G09510, OPUNC04G21130, OPUNC06G19880, OPUNC06G14700, OPUNC04G00320, OPUNC02G31970, OPUNC05G11020, OPUNC10G15290, OPUNC03G17710, OPUNC02G02600, OPUNC12G17520,
OPUNC03G29170, OPUNC09G08350, OPUNC02G13240, OPUNC04G15340, OPUNC06G09210, OPUNC05G07270, OPUNC02G04630, OPUNC12G02210, OPUNC05G21070, OPUNC07G04090, OPUNC02G19550, OPUNC02G07840, OPUNC12G04700, OPUNC09G01940, OPUNC02G34450, OPUNC02G06090, OPUNC05G23520, OPUNC03G18720, OPUNC07G20720, OPUNC05G05470, OPUNC11G15520, OPUNC05G10280, OPUNC07G03510, OPUNC06G18870, OPUNC12G13170,
OPUNC05G22010, OPUNC09G05390, OPUNC05G00510, OPUNC02G12550, OPUNC02G20200, OPUNC10G17770, OPUNC02G16060, OPUNC06G08390, OPUNC06G05490, OPUNC05G05390, OPUNC12G01960, EPlOPUG00000003633, OPUNC08G19540, OPUNC02G12230, OPUNC08G12840, OPUNC02G03220, OPUNC01G19610, OPUNC10G11130, OPUNC11G06640, OPUNC11G08900, OPUNC10G06270, OPUNC02G31370, OPUNC01G16380, OPUNC08G13500, OPUNC03G24680,
OPUNC01G23940, OPUNC05G13740, OPUNC09G12620, OPUNC11G04010, OPUNC01G10400, OPUNC05G22240, OPUNC05G23070, OPUNC08G06180, OPUNC02G02070, OPUNC02G01090, OPUNC01G25980, OPUNC06G24430, OPUNC01G30930, OPUNC12G18190, OPUNC06G03160, OPUNC10G02270, OPUNC07G01610, OPUNC02G06020, OPUNC02G07060, OPUNC03G23260, OPUNC04G14730, OPUNC02G30780, EPlOPUG00000002107, OPUNC07G10510, EPlOPUG00000001296,
OPUNC08G11770, OPUNC08G00160, OPUNC08G05860, OPUNC02G30690, OPUNC01G15880, OPUNC09G08710, OPUNC03G16390, OPUNC01G11450, OPUNC06G09770, OPUNC12G02220, EPlOPUG00000003185, OPUNC12G03210, OPUNC04G25610, OPUNC03G29400, OPUNC12G11100, OPUNC02G00410, OPUNC03G06480, OPUNC10G03930, OPUNC01G19480, OPUNC01G01020, OPUNC01G37670, OPUNC03G19300, EPlOPUG00000004071, OPUNC06G23140, OPUNC07G20630,
OPUNC12G16670, OPUNC01G31200, OPUNC11G04810, OPUNC02G25870, OPUNC02G12660, OPUNC01G23770, OPUNC05G24450, OPUNC01G16420, OPUNC05G22290, OPUNC03G04110, OPUNC01G11020, OPUNC06G12600, OPUNC03G20440, OPUNC07G05090, OPUNC05G02900, OPUNC01G38620, OPUNC11G08830, OPUNC12G16300, OPUNC05G18860, OPUNC02G05250, OPUNC11G13360, OPUNC01G16280, OPUNC10G10440, OPUNC04G04220, OPUNC07G19360,
OPUNC04G23050, OPUNC02G05940, OPUNC03G13460, OPUNC01G26020, OPUNC02G07370, OPUNC01G17860, OPUNC03G10890, OPUNC07G14610, OPUNC08G08380, OPUNC01G39250, OPUNC11G11380, OPUNC11G02950, OPUNC08G16380, OPUNC01G22880, OPUNC03G27280, OPUNC03G02640, OPUNC06G13280, OPUNC01G02850, OPUNC03G06910, OPUNC08G12760, OPUNC12G06140, OPUNC09G12630, OPUNC02G08490, OPUNC08G15820, OPUNC01G25650,
OPUNC04G05860, OPUNC09G12830, OPUNC02G23010, OPUNC01G20020, OPUNC11G14670, OPUNC12G10080, OPUNC01G38150, OPUNC01G31720, OPUNC06G10370, OPUNC09G04230, OPUNC08G02710, OPUNC09G17260, OPUNC02G17470, OPUNC01G31170, OPUNC10G03840, OPUNC02G20950, OPUNC06G22520, OPUNC05G13810, OPUNC05G15780, OPUNC04G02010, OPUNC02G28540, OPUNC03G23360, OPUNC03G06180, OPUNC02G02360, OPUNC10G17050,
OPUNC08G02420, OPUNC02G20930, OPUNC01G04590, OPUNC03G27860, OPUNC04G23210, OPUNC07G22400, OPUNC03G17070, OPUNC01G36850, OPUNC05G10260, OPUNC01G06770, OPUNC12G18020, OPUNC09G14750, EPlOPUG00000002511, EPlOPUG00000004054, OPUNC03G14260, OPUNC08G07270, OPUNC02G13790, OPUNC03G27470, OPUNC05G18100, OPUNC02G17390, OPUNC01G28140, OPUNC02G08000, OPUNC02G34430, OPUNC08G12500, OPUNC10G06890,
OPUNC06G20070, OPUNC02G12930, OPUNC09G02030, OPUNC09G12480, OPUNC04G27870, OPUNC03G22880, OPUNC05G06080, OPUNC08G12350, OPUNC06G11290, OPUNC08G13990, OPUNC06G06730, OPUNC01G05760, OPUNC06G12150, OPUNC10G11040, OPUNC07G18880, OPUNC01G06760, OPUNC03G10940, OPUNC04G13080, OPUNC09G17540, OPUNC02G21800, OPUNC05G22600, OPUNC01G14130, OPUNC02G13160, OPUNC12G08870, OPUNC09G13310,
OPUNC02G31380, OPUNC11G08150, OPUNC12G06200, OPUNC06G07220, OPUNC03G36520, OPUNC03G04160, OPUNC01G31960, OPUNC04G21970, OPUNC07G03080, OPUNC02G32350, OPUNC01G36760, OPUNC11G05590, OPUNC01G13050, OPUNC07G24230, OPUNC08G14350, OPUNC04G08210, OPUNC02G22060, OPUNC12G14930, OPUNC11G04550, OPUNC11G10850, OPUNC12G05920, OPUNC03G09090, OPUNC06G07390, OPUNC04G06400, OPUNC01G29340,
OPUNC06G24420, EPlOPUG00000001004, OPUNC08G07990, OPUNC02G05200, OPUNC06G21600, OPUNC08G10500, OPUNC05G03230, OPUNC04G24430, OPUNC11G01710, OPUNC01G11640, OPUNC05G19400, OPUNC10G09650, OPUNC01G35960, OPUNC05G18450, OPUNC05G20190, OPUNC05G13380, OPUNC12G08050, OPUNC04G16000, OPUNC01G05070, OPUNC08G02970, OPUNC02G30570, OPUNC03G17630, OPUNC04G18570, OPUNC10G13790, OPUNC02G02350,
EPlOPUG00000002774, OPUNC01G09580, OPUNC03G31630, OPUNC02G15610, OPUNC01G41500, OPUNC12G09610, OPUNC08G00290, OPUNC07G05610, OPUNC07G12820, OPUNC01G11220, OPUNC09G01920, OPUNC08G02650, OPUNC04G11040, OPUNC08G03740, OPUNC05G11100, OPUNC11G05640, OPUNC09G10590, OPUNC03G26370, OPUNC05G08330, OPUNC12G00340, OPUNC06G18270, OPUNC07G16520, OPUNC08G00790, OPUNC12G13550, EPlOPUG00000003129,
OPUNC05G24830, OPUNC09G11880, OPUNC01G02370, OPUNC07G21800, OPUNC07G06360, OPUNC02G10490, OPUNC12G15770, OPUNC06G17610, OPUNC11G10160, OPUNC01G04280, OPUNC09G15190, OPUNC04G22320, OPUNC10G00040, OPUNC08G20540, OPUNC07G21850, OPUNC02G19610, OPUNC09G10870, OPUNC01G04330, OPUNC02G04680, OPUNC04G22470, OPUNC02G02240, OPUNC12G07020, OPUNC03G35590, OPUNC01G09950, OPUNC04G11110,
OPUNC06G24040, OPUNC07G02100, OPUNC11G04130, OPUNC09G06680, OPUNC02G22920, OPUNC11G12830, OPUNC02G02550, OPUNC06G08860, OPUNC05G23140, OPUNC04G03910, OPUNC12G16760, OPUNC02G25830, OPUNC06G00060, OPUNC04G01410, OPUNC10G10970, OPUNC04G20710, OPUNC02G21230, OPUNC05G22370, OPUNC01G33840, OPUNC01G06080, OPUNC07G06480, OPUNC10G03710, OPUNC04G17010, OPUNC12G14020, OPUNC01G18930,
OPUNC04G28070, OPUNC11G02850, OPUNC05G22380, OPUNC06G08190, OPUNC01G28460, OPUNC07G09910, OPUNC05G03080, OPUNC01G06490, OPUNC02G34270, OPUNC11G16660, OPUNC03G09540, OPUNC03G38820, OPUNC04G04520, OPUNC07G16850, OPUNC07G21170, OPUNC09G15930, OPUNC10G12910, OPUNC05G02510, EPlOPUG00000004664, OPUNC09G16070, OPUNC03G10490, OPUNC02G03530, OPUNC02G16310, OPUNC02G00270, OPUNC01G20200,
OPUNC02G32660, OPUNC01G24070, OPUNC08G08990, OPUNC03G25480, OPUNC03G36290, OPUNC02G04080, OPUNC07G21960, OPUNC01G35060, OPUNC01G02530, OPUNC03G38570, OPUNC04G03650, OPUNC02G06690, OPUNC11G00080, OPUNC01G44590, OPUNC03G23700, OPUNC01G44870, EPlOPUG00000001092, OPUNC03G22400, OPUNC02G15040, OPUNC07G18740, OPUNC02G21690, OPUNC07G01260, OPUNC07G07480, OPUNC01G26640, OPUNC06G09290,
OPUNC10G14030, OPUNC05G06280, OPUNC07G24020, OPUNC04G21870, OPUNC03G34330, OPUNC05G04060, OPUNC05G22180, OPUNC10G13930, OPUNC04G18720, OPUNC12G11830, OPUNC09G13770, OPUNC09G07780, OPUNC10G16420, OPUNC10G17290, OPUNC08G00910, OPUNC01G11620, OPUNC11G11260, EPlOPUG00000001437, OPUNC08G09510, OPUNC01G43000, OPUNC11G11690, OPUNC07G11630, OPUNC08G02560, OPUNC03G30570, OPUNC02G13590,
OPUNC03G27560, OPUNC09G07920, OPUNC05G12290, OPUNC05G16210, OPUNC11G17130, OPUNC04G24700, OPUNC07G23290, OPUNC01G35660, OPUNC01G28840, OPUNC03G13970, OPUNC11G11320, OPUNC08G11350, EPlOPUG00000004405, OPUNC07G11890, OPUNC01G20500, OPUNC12G05720, OPUNC06G09660, OPUNC07G23010, OPUNC04G08760, OPUNC12G11570, OPUNC06G23010, OPUNC04G21930, OPUNC05G14480, OPUNC04G15520, OPUNC11G01840,
OPUNC06G15860, OPUNC06G25530, OPUNC01G10170, OPUNC03G01600, OPUNC03G23580, OPUNC09G00100, OPUNC01G07390, OPUNC07G05560, EPlOPUG00000000993, OPUNC06G25850, OPUNC05G08290, OPUNC11G03960, OPUNC08G15840, OPUNC12G04650, OPUNC01G18060, OPUNC09G16570, OPUNC11G13760, OPUNC01G04100, OPUNC06G12070, OPUNC09G05460, OPUNC07G20800, OPUNC08G06790, OPUNC03G09880, OPUNC02G05190, OPUNC06G11470,
OPUNC02G01600, OPUNC12G09000, OPUNC03G27070, OPUNC06G25150, OPUNC06G23510, OPUNC01G14830, OPUNC11G02490, OPUNC02G12070, OPUNC03G03330, OPUNC08G04560, OPUNC03G06950, TOP6A, EPlOPUG00000002849, EPlOPUG00000001005, OPUNC02G03700, OPUNC10G16430, OPUNC08G10340, OPUNC01G03330, OPUNC03G31580, OPUNC03G25770, OPUNC12G09760, OPUNC12G17510, OPUNC03G04920, OPUNC06G25790, OPUNC10G08700,
OPUNC03G13160, OPUNC03G05730, OPUNC10G02810, OPUNC05G11740, OPUNC07G22940, OPUNC05G13480, EPlOPUG00000000045, OPUNC07G00570, OPUNC08G07300, OPUNC06G19550, OPUNC01G04610, OPUNC05G00170, OPUNC11G03270, OPUNC06G06250, OPUNC10G08000, OPUNC03G16860, OPUNC01G44600, OPUNC01G40810, OPUNC02G18920, OPUNC02G25270, OPUNC11G13590, OPUNC06G18210, OPUNC07G11130, OPUNC10G13750, OPUNC12G18310,
OPUNC04G08130, OPUNC07G04530, OPUNC01G03740, OPUNC02G28450, EPlOPUG00000003863, OPUNC07G22650, OPUNC01G19900, OPUNC03G16720, OPUNC08G04620, OPUNC09G10060, OPUNC06G17100, OPUNC11G14560, OPUNC03G15660, OPUNC08G14880, OPUNC10G08320, OPUNC03G14050, OPUNC08G06350, OPUNC02G02780, OPUNC11G12050, OPUNC12G04150, OPUNC10G12800, OPUNC04G11710, EPlOPUG00000001515, OPUNC05G24250, OPUNC04G12570,
OPUNC02G35480, OPUNC11G11600, OPUNC06G12510, OPUNC04G13720, MED10, OPUNC07G12660, OPUNC03G05510, OPUNC04G03010, OPUNC02G30160, OPUNC01G41620, OPUNC03G00220, OPUNC03G17470, OPUNC07G17150, OPUNC04G06230, OPUNC02G24610, OPUNC03G31590, EPlOPUG00000004246, OPUNC10G08060, OPUNC07G14500, OPUNC10G08250, OPUNC08G12420, OPUNC03G14120, OPUNC05G11750, OPUNC01G32660, OPUNC02G19140,
OPUNC02G12790, OPUNC03G16580, OPUNC05G00850, OPUNC04G08750, OPUNC01G42770, OPUNC08G01710, OPUNC08G09350, OPUNC07G11320, OPUNC06G12780, OPUNC08G18230, OPUNC04G26680, OPUNC03G03700, OPUNC06G00440, EPlOPUG00000003683, OPUNC07G23480, OPUNC03G22680, OPUNC07G21720, OPUNC02G01890, OPUNC03G06150, OPUNC07G21210, OPUNC01G02220, OPUNC03G17150, OPUNC04G00190, OPUNC01G12820, OPUNC06G16400,
OPUNC07G24590, OPUNC08G19990, OPUNC02G08070, OPUNC01G40220, OPUNC11G15220, OPUNC09G05470, OPUNC11G02690, OPUNC01G36890, OPUNC07G08390, OPUNC02G18880, OPUNC03G34270, OPUNC04G05680, OPUNC01G18100, OPUNC11G01030, OPUNC06G20640, OPUNC05G04360, OPUNC03G19040, OPUNC05G25560, OPUNC05G02200, OPUNC03G31180, OPUNC10G13900, OPUNC02G18970, OPUNC02G24760, OPUNC06G20370, OPUNC06G21620,
OPUNC03G07600, OPUNC08G16580, OPUNC11G07080, OPUNC04G25910, OPUNC07G14930, EPlOPUG00000004117, OPUNC10G13520, OPUNC03G30910, OPUNC02G21300, OPUNC06G09820, OPUNC11G16920, OPUNC02G10680, OPUNC07G17530, OPUNC11G07410, OPUNC08G10290, OPUNC04G25270, OPUNC10G08560, OPUNC09G08590, OPUNC02G33180, OPUNC04G24510, OPUNC07G05660, OPUNC06G01980, OPUNC07G20620, OPUNC01G40170, OPUNC12G13330,
OPUNC01G34640, OPUNC09G17940, OPUNC11G04730, OPUNC09G09840, OPUNC11G00450, OPUNC04G14800, OPUNC05G12470, OPUNC03G19530, OPUNC02G01040, OPUNC04G19110, OPUNC03G13860, OPUNC02G04810, OPUNC01G42580, OPUNC09G13980, OPUNC04G09260, OPUNC05G23340, OPUNC06G04750, OPUNC05G03240, OPUNC01G13370, OPUNC02G10090, OPUNC04G16460, OPUNC07G10920, OPUNC02G11400, OPUNC08G16830, OPUNC07G09370,
OPUNC09G01850, OPUNC05G03100, OPUNC09G02940, OPUNC11G18540, OPUNC05G25800, OPUNC02G16220, OPUNC03G22240, OPUNC05G21160, OPUNC05G02850, OPUNC12G03970, OPUNC05G24130, OPUNC03G18310, OPUNC11G04770, OPUNC06G09600, OPUNC01G41180, OPUNC12G03990, OPUNC01G17160, OPUNC04G16720, OPUNC09G16350, OPUNC02G35470, OPUNC08G14110, EPlOPUG00000000943, OPUNC05G13640, OPUNC01G35180, OPUNC04G20820,
OPUNC01G16820, OPUNC07G16970, OPUNC09G04440, OPUNC06G09140, OPUNC06G20020, OPUNC07G23690, OPUNC02G30610, OPUNC06G00370, OPUNC03G23460, OPUNC03G27380, OPUNC01G01350, OPUNC08G08440, OPUNC05G16840, OPUNC07G02470, OPUNC08G01860, OPUNC01G08620, OPUNC07G00060, OPUNC11G09770, OPUNC03G32010, OPUNC04G15330, OPUNC05G22620, OPUNC07G08920, OPUNC01G05180, OPUNC03G16690, OPUNC02G18820,
EPlOPUG00000000715, OPUNC06G02190, OPUNC06G11510, OPUNC01G41020, OPUNC02G19630, EPlOPUG00000000161, OPUNC10G06880, OPUNC05G03010, OPUNC03G12680, OPUNC01G11530, OPUNC06G09050, OPUNC11G11760, OPUNC03G33680, OPUNC09G18670, OPUNC03G31020, OPUNC03G20500, OPUNC05G16860, OPUNC11G16290, OPUNC01G40360, OPUNC03G14900, OPUNC04G16590, OPUNC01G05170, OPUNC06G19090, OPUNC12G13950, OPUNC06G16890,
OPUNC03G21410, OPUNC08G13560, OPUNC05G11630, OPUNC06G05430, OPUNC08G14080, OPUNC03G33590, OPUNC04G27190, OPUNC07G13040, OPUNC11G09750, EPlOPUG00000004833, OPUNC03G24810, OPUNC04G10930, OPUNC07G15560, OPUNC07G15210, OPUNC09G12190, OPUNC03G01380, OPUNC02G35700, EPlOPUG00000003370, OPUNC01G05540, OPUNC12G14440, OPUNC04G20900, OPUNC03G10330, OPUNC04G13590, OPUNC01G33300, OPUNC08G03650,
OPUNC03G30850, OPUNC02G06950, OPUNC03G08330, OPUNC02G32940, OPUNC03G34360, EPlOPUG00000004300, OPUNC01G30320, OPUNC07G03650, OPUNC05G06690, OPUNC02G03350, OPUNC04G15110, OPUNC11G04880, OPUNC05G08400, OPUNC01G41230, OPUNC01G02150, OPUNC01G07650, EPlOPUG00000001607, OPUNC06G20350, OPUNC10G12870, OPUNC03G12870, OPUNC08G14230, OPUNC09G15440, OPUNC11G03530, OPUNC03G34090, EPlOPUG00000003027,
OPUNC12G16900, OPUNC03G03120, OPUNC04G27910, OPUNC06G18930, OPUNC12G17920, OPUNC01G34700, OPUNC03G21860, OPUNC01G22790, OPUNC06G23280, OPUNC04G24520, EPlOPUG00000002659, OPUNC11G11580, OPUNC01G36580, OPUNC02G26630, OPUNC06G21400, OPUNC03G14930, OPUNC05G11680, OPUNC01G28640, OPUNC10G17830, OPUNC07G21460, OPUNC09G15160, OPUNC10G16270, OPUNC07G21490, OPUNC03G09210, OPUNC03G07530,
OPUNC03G24430, OPUNC01G09290, OPUNC06G19750, OPUNC11G01670, OPUNC05G13440, OPUNC11G01070, OPUNC04G11140, OPUNC08G13470, OPUNC02G03050, OPUNC03G34370, OPUNC03G18000, OPUNC02G10100, OPUNC03G33140, OPUNC02G32170, OPUNC04G07690, OPUNC04G06880, OPUNC01G36710, OPUNC01G39550, OPUNC01G10830, OPUNC01G41670, OPUNC08G12710, OPUNC04G07150, OPUNC02G25790, OPUNC04G11790, OPUNC04G25150,
OPUNC06G11400, OPUNC12G11460, OPUNC11G11930, OPUNC01G21620, OPUNC09G15620, OPUNC03G00840, OPUNC03G07270, OPUNC01G12370, OPUNC07G20850, OPUNC07G13580, OP_Ba0089L24.47, OPUNC11G08880, OPUNC03G12130, OPUNC02G18440, OPUNC12G16350, OPUNC03G26270, OPUNC02G26710, EPlOPUG00000004061, OPUNC05G18680, OPUNC07G23040, OPUNC05G01650, OPUNC04G19010, OPUNC05G14970, OPUNC04G23540, OPUNC03G04640,
OPUNC12G11880, OPUNC03G21920, OPUNC10G07450, OPUNC03G09780, OPUNC04G13450, OPUNC06G22490, OPUNC08G05100, OPUNC02G00790, OPUNC06G25540, OPUNC01G10050, OPUNC06G05300, OPUNC02G04340, OPUNC09G05600, OPUNC02G15710, OPUNC10G02260, OPUNC07G01760, OPUNC02G31280, OPUNC10G10670, OPUNC11G09280, OPUNC08G19350, OPUNC07G05670, OPUNC03G10070, OPUNC11G06880, OPUNC01G07800, OPUNC01G25670,
OPUNC09G09570, OPUNC05G11610, OPUNC04G26820, OPUNC05G22510, OPUNC01G44240, OPUNC10G00830, OPUNC09G11830, OPUNC07G03450, OPUNC01G22510, OPUNC01G37660, OPUNC06G04580, OPUNC06G08210, OPUNC02G32190, OPUNC01G30240, OPUNC03G33600, OPUNC04G18150, OPUNC01G44520, OPUNC02G21430, OPUNC05G20470, OPUNC08G20070, OPUNC12G16820, OPUNC01G19310, EPlOPUG00000004841, OPUNC12G11790, OPUNC09G04370,
OPUNC03G02070, OPUNC08G15770, OPUNC11G02320, OPUNC02G01240, OPUNC05G15380, OPUNC06G16900, OPUNC02G33130, OPUNC10G07020, OPUNC03G13540, OPUNC09G09060, OPUNC06G07920, OPUNC09G08580, OPUNC02G02690, OPUNC03G02090, OPUNC01G39140, EPlOPUG00000000528, OPUNC05G10830, OPUNC11G15610, OPUNC04G10230, OPUNC07G25080, OPUNC02G06520, OPUNC03G33840, OPUNC03G13070, OPUNC11G07170, OPUNC06G25490,
OPUNC09G02160, OPUNC04G05050, OPUNC02G22400, OPUNC03G30530, OPUNC08G07850, OPUNC09G07400, OPUNC12G14690, OPUNC03G30660, OPUNC08G21350, OPUNC10G09400, OPUNC07G13460, OPUNC07G19980, OPUNC08G00110, OPUNC08G20940, OPUNC03G12990, OPUNC08G13980, OPUNC06G14500, OPUNC04G19470, OPUNC03G28860, OPUNC03G28790, OPUNC08G00550, OPUNC09G00370, OPUNC12G00850, OPUNC03G24840, OPUNC04G16270,
OPUNC12G15180, OPUNC06G04380, OPUNC12G00320, OPUNC06G22890, OPUNC05G21500, OPUNC07G23370, OPUNC02G24910, OPUNC01G03420, OPUNC06G05740, OPUNC04G06970, OPUNC03G33550, OPUNC03G34720, OPUNC08G03970, OPUNC07G14850, OPUNC03G37570, OPUNC02G06880, OPUNC03G32860, OPUNC09G06490, OPUNC05G14170, OPUNC10G01320, OPUNC11G02110, OPUNC07G05240, OPUNC08G07170, OPUNC06G21130, OPUNC03G04240,
OPUNC07G20610, OPUNC07G09450, EPlOPUG00000002129, OPUNC06G11260, OPUNC02G02090, OPUNC07G11720, OPUNC07G10590, OPUNC10G04320, OPUNC02G11570, OPUNC12G03830, OPUNC07G01320, OPUNC10G17510, OPUNC07G24150, OPUNC01G19750, OPUNC03G29390, OPUNC02G19690, OPUNC01G35100, OPUNC11G09390, OPUNC11G14450, EPlOPUG00000001662, OPUNC07G24850, OPUNC05G12540, EPlOPUG00000005120, OPUNC06G11710, OPUNC02G12300,
EPlOPUG00000002832, OPUNC03G16520, OPUNC10G16260, OPUNC03G14810, OPUNC05G05540, OPUNC11G20150, OPUNC02G08080, OPUNC03G33560, OPUNC06G15660, EPlOPUG00000000242, OPUNC08G11090, OPUNC12G03760, OPUNC05G24740, OPUNC01G20280, OPUNC11G10040, OPUNC07G12580, OPUNC03G25640, OPUNC07G08750, OPUNC08G01360, OPUNC02G07480, OPUNC01G37650, OPUNC06G21040, OPUNC09G04500, OPUNC03G05720, OPUNC12G10280,
OPUNC08G01980, OPUNC09G11840, OPUNC04G00550, OPUNC12G17350, OPUNC02G32060, OPUNC03G16510, OPUNC02G04960, OPUNC09G09630, OPUNC05G07930, OPUNC06G04690, OPUNC01G33110, OPUNC07G23620, OPUNC02G07850, OPUNC03G04670, OPUNC02G34710, OPUNC02G19670, OPUNC01G24600, OPUNC08G03470, EPlOPUG00000004248, OPUNC03G33230, OPUNC03G37560, OPUNC02G20220, OPUNC08G00820, OPUNC05G16170, OPUNC05G11340,
OPUNC10G09580, OPUNC01G07610, OPUNC02G35610, OPUNC03G03030, OPUNC01G41000, OPUNC02G18570, OPUNC02G24620, OPUNC06G16100, OPUNC04G20430, OPUNC06G24590, OPUNC08G00840, OPUNC01G20770, OPUNC02G05110, OPUNC04G06360, OPUNC09G01200, OPUNC12G14510, OPUNC03G30250, EPlOPUG00000003287, OPUNC02G19800, OPUNC06G24180, OPUNC01G30350, OPUNC06G22930, OPUNC01G02650, OPUNC11G18260, OPUNC06G17160,
OPUNC03G27140, OPUNC03G15960, OPUNC02G29490, OPUNC09G04780, OPUNC01G21330, OPUNC11G12000, OPUNC09G08440, OPUNC02G06210, OPUNC11G18730, OPUNC07G07120, OPUNC01G31400, OPUNC08G16030, OPUNC10G16860, OPUNC04G12360, OPUNC02G27590, OPUNC08G06030, OPUNC07G11680, OPUNC01G33290, OPUNC11G00480, OPUNC01G29900, OPUNC12G17170, OPUNC05G08320, OPUNC02G04940, OPUNC07G20520, OPUNC02G34950,
OPUNC09G13130, OPUNC04G10570, OPUNC11G00780, OPUNC09G06780, OPUNC04G25780, OPUNC08G01620, OPUNC01G02550, OPUNC12G11820, OPUNC01G06850, OPUNC04G12020, OPUNC10G10650, OPUNC01G11190, OPUNC04G25410, OPUNC05G12790, OPUNC01G27750, OPUNC01G26370, OPUNC03G36490, OPUNC01G08130, OPUNC04G27470, OPUNC01G41420, OPUNC01G28760, OPUNC03G18210, OPUNC12G03200, OPUNC12G08120, OPUNC12G04090,
OPUNC09G15610, OPUNC05G03640, OPUNC09G08420, OPUNC06G01690, OPUNC07G08160, OPUNC10G02340, OPUNC06G12750, OPUNC09G01790, OPUNC09G17660, OPUNC03G29140, OPUNC01G40750, OPUNC03G16560, OPUNC02G28430, OPUNC08G08830, OPUNC05G18230, OPUNC06G08850, OPUNC07G15020, OPUNC04G22600, OPUNC07G25590, OPUNC03G08450, OPUNC01G03760, OPUNC01G43710, OPUNC03G08910, OPUNC05G22930, OPUNC01G11550,
MCM7, OPUNC07G04390, OPUNC02G32580, OPUNC08G06650, OPUNC11G13480, OPUNC03G01870, OPUNC08G01310, OPUNC02G19220, OPUNC03G31400, OPUNC06G02620, OPUNC07G16040, OPUNC06G19850, OPUNC10G04580, OPUNC03G06490, OPUNC03G33690, OPUNC11G17070, OPUNC07G12650, OPUNC01G03410, OPUNC02G23130, OPUNC08G10640, OPUNC01G02200, OPUNC03G31250, OPUNC01G06790, OPUNC01G14720, EPlOPUG00000002072,
OPUNC03G06040, OPUNC09G11110, OPUNC07G01710, OPUNC05G19790, OPUNC09G13960, OPUNC04G07110, OPUNC08G01300, OPUNC01G31060, OPUNC05G16010, OPUNC02G30480, OPUNC07G24980, OPUNC04G18640, OPUNC09G10130, OPUNC05G21530, OPUNC03G18150, OPUNC08G05150, OPUNC10G10490, OPUNC03G02580, OPUNC04G14090, OPUNC02G00260, EPlOPUG00000004647, OPUNC07G24780, OPUNC07G18410, OPUNC06G24020, OPUNC09G13100,
OPUNC02G29470, OPUNC07G03250, OPUNC11G16730, OPUNC06G17170, OPUNC07G02600, OPUNC02G16870, OPUNC01G13130, OPUNC02G02900, OPUNC09G18600, OPUNC03G12200, OPUNC09G15310, OPUNC05G22170, OPUNC02G12330, OPUNC02G01560, OPUNC01G26950, OPUNC03G33770, OPUNC01G22030, OPUNC07G05300, OPUNC10G03860, OPUNC10G01090, OPUNC11G10280, OPUNC03G11000, OPUNC09G05870, OPUNC08G10700, OPUNC02G03340,
OPUNC07G06470, OPUNC06G04960, OPUNC05G03400, OPUNC03G32230, OPUNC01G06100, OPUNC08G13270, OPUNC10G17660, OPUNC02G11190, OPUNC09G17710, OPUNC04G23930, OPUNC08G11060, OPUNC10G01530, OPUNC01G33730, OPUNC12G16680, OPUNC03G13410, OPUNC04G27280, OPUNC09G00410, OPUNC05G17190, OPUNC08G03100, OPUNC09G05760, OPUNC02G27040, OPUNC07G04130, OPUNC09G04990, OPUNC03G26160, OPUNC04G25660,
OPUNC01G06400, OPUNC01G26910, OPUNC01G05120, OPUNC08G13130, OPUNC03G18200, OPUNC07G05960, OPUNC02G00280, OPUNC07G24970, OPUNC02G14810, OPUNC02G28070, OPUNC07G00010, OPUNC11G17310, OPUNC04G01390, OPUNC03G10790, OPUNC02G30320, OPUNC12G02050, OPUNC01G27200, OPUNC08G18800, OPUNC12G13300, OPUNC01G39560, OPUNC04G21520, OPUNC02G02700, OPUNC03G17840, OPUNC04G20680, OPUNC02G27290,
OPUNC03G07520, OPUNC10G03120, EPlOPUG00000001221, OPUNC04G04430, OPUNC06G07240, OPUNC01G18070, OPUNC01G41270, OPUNC07G25780, OPUNC02G10500, OPUNC10G05710, OPUNC09G14800, OPUNC02G20810, OPUNC01G06890, OPUNC03G11360, OPUNC04G15920, OPUNC03G21660, OPUNC04G20960, OPUNC02G08550, OPUNC05G10120, OPUNC08G06820, OPUNC03G16970, OPUNC07G10000, OPUNC07G24190, OPUNC06G23830, OPUNC07G08570,
OPUNC09G06730, OPUNC04G18070, OPUNC01G24000, EPlOPUG00000001452, OPUNC08G15650, COQ3, OPUNC05G06170, OPUNC02G34220, OPUNC10G09490, OPUNC12G08290, OPUNC07G02490, OPUNC09G00450, OPUNC01G10040, OPUNC03G27680, OPUNC05G15050, OPUNC06G23710, OPUNC02G06570, OPUNC08G14450, OPUNC11G05390, OPUNC07G24360, OPUNC04G09990, OPUNC10G11340, OPUNC06G17520, OPUNC11G18330, OPUNC07G01520,
OPUNC03G28450, OPUNC10G02050, OPUNC02G29690, OPUNC11G19000, OPUNC02G16180, OPUNC06G25930, OPUNC02G01490, OPUNC07G03370, OPUNC03G37460, OPUNC04G10610, OPUNC04G22310, OPUNC09G15760, OPUNC06G06820, OPUNC08G00960, OPUNC03G36440, OPUNC02G11060, OPUNC01G07190, OPUNC01G14510, OPUNC02G07280, OPUNC05G00650, OPUNC04G00970, OPUNC05G13000, OPUNC09G13350, OPUNC10G01900, OPUNC05G07740,
OPUNC11G14990, OPUNC07G07530, OPUNC01G25810, OPUNC09G08460, OPUNC06G12540, OPUNC06G22110, OPUNC01G21560, OPUNC02G25330, OPUNC03G36270, OPUNC01G12910, OPUNC02G19480, EPlOPUG00000000891, OPUNC05G05010, OPUNC08G09120, OPUNC03G02490, OPUNC08G07010, OPUNC02G24540, OPUNC10G14490, OPUNC04G27900, OPUNC09G18760, OPUNC04G15020, OPUNC06G07840, OPUNC11G09580, OPUNC04G03640, OPUNC12G02990,
OPUNC07G04750, OPUNC12G14520, OPUNC07G01890, OPUNC06G15540, OPUNC11G01190, OPUNC08G21990, OPUNC04G13510, OPUNC10G15810, OPUNC07G20940, OPUNC04G25460, OPUNC07G15840, OPUNC10G10820, OPUNC09G03810, OPUNC02G03540, OPUNC11G12410, OPUNC12G06130, OPUNC07G11100, OPUNC10G02820, OPUNC07G17270, OPUNC04G17920, OPUNC04G03460, EPlOPUG00000000890, OPUNC09G14590, OPUNC03G14270, OPUNC06G10620,
OPUNC12G12120, OPUNC05G24700, OPUNC02G28230, OPUNC07G20280, OPUNC09G16520, OPUNC09G14820, OPUNC06G10750, OPUNC02G14250, OPUNC12G03610, OPUNC01G40010, OPUNC01G42060, OPUNC11G19690, OPUNC12G14710, OPUNC01G04570, OPUNC01G24620, OPUNC09G13990, OPUNC08G21920, OPUNC12G17580, OPUNC02G16910, OPUNC09G17390, OPUNC03G23470, OPUNC11G12730, OPUNC02G03870, OPUNC03G15040, OPUNC02G35330,
OPUNC03G02440, OPUNC11G06700, OPUNC02G15420, OPUNC02G34590, OPUNC04G27490, OPUNC04G21300, OPUNC02G27800, OPUNC04G08990, OPUNC05G09210, OPUNC02G24920, OPUNC01G44730, OPUNC04G19950, OPUNC03G26200, OPUNC09G11800, OPUNC06G19860, OPUNC03G09910, OPUNC03G25180, OPUNC02G02860, OPUNC07G00290, OPUNC05G16580, OPUNC01G06700, OPUNC02G10870, OPUNC03G27700, OPUNC04G21820, OPUNC05G17590,
OPUNC04G06060, OPUNC07G15240, OPUNC06G20500, OPUNC12G14600, OPUNC01G23980, OPUNC12G11690, OPUNC05G09750, EPlOPUG00000003236, OPUNC02G19270, OPUNC02G26020, OPUNC01G10870, OPUNC11G08190, OPUNC03G09060, OPUNC03G00510, OPUNC04G10990, OPUNC05G02750, OPUNC04G01580, OPUNC08G15520, OPUNC11G13440, OPUNC05G04200, OPUNC04G25010, OPUNC09G08200, OPUNC03G27240, OPUNC05G08900, OPUNC12G05610,
OPUNC06G03780, OPUNC01G14810, OPUNC02G05950, OPUNC06G19160, OPUNC07G08640, OPUNC03G31280, OPUNC09G07760, OPUNC04G27120, OPUNC01G43250, OPUNC02G11950, OPUNC06G02600, OPUNC12G10420, OPUNC05G03510, OPUNC10G01940, OPUNC02G11150, OPUNC01G03680, OPUNC02G33100, OPUNC06G13240, OPUNC07G13410, OPUNC06G23420, EPlOPUG00000002022, OPUNC08G18010, OPUNC01G00620, OPUNC01G10370, OPUNC08G16850,
OPUNC12G09480, OPUNC05G01130, OPUNC07G21240, OPUNC01G19350, OPUNC09G16640, EPlOPUG00000002469, OPUNC06G04070, OPUNC04G16890, OPUNC01G40940, OPUNC12G17530, OPUNC04G07800, OPUNC07G13190, OPUNC07G11600, OPUNC02G23850, OPUNC09G14920, OPUNC03G32820, OPUNC07G17110, OPUNC06G09710, OPUNC02G34030, OPUNC05G16830, OPUNC08G18190, OPUNC10G02320, OPUNC03G01340, OPUNC07G19770, OPUNC08G21810,
OPUNC07G22690, OPUNC02G05880, OPUNC09G07540, OPUNC06G06380, OPUNC03G08490, OPUNC04G08340, OPUNC03G19030, OPUNC09G06350, OPUNC06G09040, OPUNC03G01770, OPUNC05G21490, OPUNC02G04530, OPUNC01G43990, OPUNC09G00400, OPUNC01G38530, OPUNC09G15750, OPUNC10G16230, OPUNC06G08470, OPUNC06G23780, OPUNC05G13670, OP_Ba0021N11.8, OPUNC02G09890, OPUNC05G03020, OPUNC02G19620, OPUNC03G01960,
OPUNC01G33800, OPUNC12G13520, OPUNC03G03650, OPUNC04G14210, OPUNC01G15220, OPUNC01G42860, OPUNC06G05850, OPUNC02G03780, OPUNC03G34250, OPUNC09G04140, OPUNC01G03960, OPUNC09G14860, OPUNC02G30830, OPUNC05G24310, OPUNC02G17690, OPUNC04G10540, OPUNC05G02830, OPUNC02G14870, OPUNC05G07910, OPUNC01G00200, OPUNC01G43330, OPUNC01G34530, OPUNC12G06360, OPUNC06G19500, OPUNC11G09660,
OPUNC09G11650, OPUNC11G15430, OPUNC03G31830, OPUNC06G09870, OPUNC01G27880, OPUNC01G36950, OPUNC05G10450, OPUNC09G11680, OP_Ba0089L24.17, OPUNC10G00500, OPUNC10G00590, OPUNC03G05860, OPUNC02G03690, OPUNC07G01060, OPUNC03G38600, OPUNC03G02650, OPUNC03G33510, OPUNC01G39350, OPUNC06G08950, OPUNC01G16240, OPUNC09G09940, OPUNC01G24120, OPUNC01G30580, OPUNC01G16740, OPUNC01G03140,
OPUNC05G10670, OPUNC11G13820, OPUNC03G06850, OPUNC10G01080, OPUNC05G06650, OPUNC06G23390, OPUNC04G19150, OPUNC12G08590, OPUNC10G09190, OPUNC03G07150, OPUNC03G07310, OPUNC09G02410, OPUNC02G35370, OPUNC11G17230, OPUNC03G35370, EPlOPUG00000001878, OPUNC02G34160, OPUNC07G05650, OPUNC08G07140, EPlOPUG00000000306, OPUNC08G18000, OPUNC01G26520, OPUNC07G13730, OPUNC06G23440, OPUNC05G07900,
OPUNC08G18990, OPUNC06G22080, OPUNC05G25110, OPUNC03G16060, OPUNC05G02950, OPUNC11G18200, OPUNC12G09880, OPUNC01G28000, OPUNC01G07990, OPUNC12G12800, OPUNC10G10380, OPUNC03G16290, OPUNC05G12690, OPUNC02G16590, OPUNC04G04460, OPUNC06G23660, OPUNC12G09860, OPUNC04G07970, OPUNC01G22650, OPUNC03G02720, OPUNC11G17620, OPUNC02G07120, OPUNC02G27370, OPUNC12G06810, OPUNC07G01090

Regulon: OPUNC01G07600 targets
